One subsystem of Lactobacillus namurensis DSM 19117 (Tjmoutinho/Lactobacillus), a genome-scale metabolic model of Levilactobacillus namurensis DSM 19117: 5 reactions and 7 genes.
The model file names no subsystems; reactions are grouped by the subsystem or pathway that their identifiers have in BiGG, VMH, KEGG or MetaCyc, so a group may be only a fragment of its pathway.

1. ATP:D-glyceraldehyde 3-phosphotransferase, EC 2.7.1.28
   ATP + D-Glyceraldehyde ⇌ ADP + H+ + Glyceraldehyde3-phosphate  (cytosol)
   Genes: 1423773_._3_._peg_._655

2. D-Glucitol:NAD+ 2-oxidoreductase, EC 1.1.1.124, 1.1.1.138, 1.1.1.14
   NAD + Sorbitol ⇌ NADH + H+ + D-Fructose  (cytosol)
   Genes: 1423773_._3_._peg_._2265

3. ATP:D-fructose 1-phosphotransferase, EC 2.7.1.3
   ATP + D-Fructose ⇌ ADP + H+ + D-fructose-1-phosphate  (cytosol)
   Genes: 1423773_._3_._peg_._217

4. ATP:D-fructose-1-phosphate 6-phosphotransferase, EC 2.7.1.56
   ATP + D-fructose-1-phosphate ⇌ ADP + H+ + D-fructose-1,6-bisphosphate  (cytosol)
   Genes: 1423773_._3_._peg_._999

5. L-Rhamnulose-1-phosphate lactaldehyde-lyase, EC 4.1.2.19
   L-Rhamnulose 1-phosphate ⇌ Glycerone-phosphate + L-Lactaldehyde  (cytosol)
   Genes: 1423773_._3_._peg_._1388 or 1423773_._3_._peg_._183 or 1423773_._3_._peg_._920

Subsystem: Fructose and mannose metabolism